Pathway: Peroxisome - Aurantimicrobium sp. MWH-Uga1
KEGG pathway auw04146
Organism: Aurantimicrobium sp. MWH-Uga1 (Prokaryotes > Bacteria > Actinomycetota > Aurantimicrobium)
The steps and any description are KEGG's general ones. This genome's genes are matched to them by orthology.
Class: Cellular Processes > Transport and catabolism

[Genes]
  fadE (AURUGA1_00085): putative acyl-CoA dehydrogenase [K00232; EC 1.3.3.6]
  AURUGA1_00716: Long-chain-fatty-acid--CoA ligase FadD15 [K01897; EC 6.2.1.3]
  nudC (AURUGA1_01108): NADH pyrophosphatase [K03426; EC 3.6.1.22]
  icd (AURUGA1_01456): Isocitrate dehydrogenase [NADP] [K00031; EC 1.1.1.42]
  sodA (AURUGA1_00991): Superoxide dismutase [Mn/Fe] [K04564; EC 1.15.1.1]
